Cell cycle organisation > cell cycle control > regulation
Brassica oleracea, MapMan bin assignment (PLAZA 5.0)

Identifier: 13.1.2
Parent bin: Cell cycle organisation > cell cycle control
Child terms with annotated genes: Cell cycle organisation > cell cycle control > regulation > MuvB/DREAM regulatory complexes (24); Cell cycle organisation > cell cycle control > regulation > key regulator (RBR) (3); Cell cycle organisation > cell cycle control > regulation > transcription factor (DEL) (5); Cell cycle organisation > cell cycle control > regulation > regulatory kinase (WEE1) (1); Cell cycle organisation > cell cycle control > regulation > regulatory factor (FBL17) (2); Cell cycle organisation > cell cycle control > regulation > regulatory helicase (RTEL) (1)

Cell cycle organisation > cell cycle control > regulation > MuvB/DREAM regulatory complexes (24):
BolC4t22861H BolC8t48779H BolC3t13697H BolC9t60143H BolC7t40539H BolC4t27986H BolC1t05698H BolC9t60075H BolC2t11886H BolC2t11998H BolC1t01016H BolC9t58311H BolC5t34844H BolC3t12704H BolC3t14731H BolC8t47422H BolC3t12660H BolC9t53591H BolC5t32933H BolC7t44625H BolC3t20032H BolC2t06095H BolC7t44744H BolC7t46135H

Cell cycle organisation > cell cycle control > regulation > key regulator (RBR) (3):
- BolC3t16833H
- BolC1t05248H
- BolC5t34217H

Cell cycle organisation > cell cycle control > regulation > transcription factor (DEL) (5):
- BolC1t03164H
- BolC2t06673H
- BolC3t19156H
- BolC5t35140H
- BolC8t49942H

Cell cycle organisation > cell cycle control > regulation > regulatory kinase (WEE1) (1):
BolC8t46839H

Cell cycle organisation > cell cycle control > regulation > regulatory factor (FBL17) (2):
- BolC4t25368H
- BolC8t50591H

Cell cycle organisation > cell cycle control > regulation > regulatory helicase (RTEL) (1):
BolC6t40443H
